XMP biosynthesis via de novo pathway in Kribbella italica

Class: Purine metabolism. Proteins placed by automatic annotation (unreviewed entries).

Sub-pathway: XMP from IMP
Step 1 of 1: IMP dehydrogenase (EC 1.1.1.205). Genes: guaB (HDA39_004778, A0A7W9J9Y1)
  IMP + NAD(+) + H2O = XMP + NADH + H(+) [RHEA:11708]
